Organism: Guptibacillus hwajinpoensis. Proteins placed by automatic annotation (unreviewed entries).

Sub-pathway: acetyl-CoA from acetate
Step 1 of 2: acetate kinase (EC 2.7.2.1). Genes: ackA (AB986_16170, A0A0J6CW54)
  acetate + ATP = acetyl phosphate + ADP [RHEA:11352]

Pathway: acetyl-CoA biosynthesis (metabolic intermediate biosynthesis) in Guptibacillus hwajinpoensis.
